Zeatin biosynthesis in Protochlamydia amoebophila (strain UWE25)
Subsystem of Path2Models BMID000000140221, a genome-scale metabolic model of Protochlamydia amoebophila (strain UWE25). It holds 1 reaction and 1 gene.
The model assigns no subsystems; reactions are grouped by the KEGG pathway of their KEGG reaction, so a group may be only a fragment of its pathway. Arrows are two-way because the pipeline did not curate directions.

reaction | equation | compartment | EC | gene rule | PMID
delta2-isopentenyl-diphosphate:tRNA isopentenyltransferase | Dimethylallyl diphosphate + polynucleotide <=> diphosphate(3-) + tRNA containing 6-isopentenyladenosine | intracellular | 2.5.1.75, 2.5.1.8 | pc1243 | -